Clusters of the STRING functional association network
Organism: Nicotiana tabacum

DNA-directed RNA polymerase N-terminal, and Ribosomal RNA adenine dimethylases: LOC107770404, LOC107783504, LOC107784418, LOC107785601, LOC107795324, LOC107801651, RPOT2-TOM, RPOT1-TOM
DNA-directed RNA polymerase, phage-type, and Ribosomal RNA adenine dimethylase: LOC107771929, LOC107775930, LOC107796843, LOC107828023, RPOT3-SYL, RPOT2-SYL, RPOT1-SYL
Linker histone H1/H5, and High mobility group protein HMGB, plant: LOC107766305, LOC107784565, LOC107793871, LOC107812199, LOC107826569, LOC107828168
ACT domain-containing protein ACR1-12, and Protein self-association: LOC107766011, LOC107777640, LOC107784131, LOC107801114, LOC107809891, LOC107818354, LOC107823739
Histidine triad, conserved site, and Transcriptional coactivator p15 (PC4), C-terminal: LOC107762776, LOC107767591, LOC107773830, LOC107784155, LOC107786585, LOC107791024, LOC107800041, LOC107801339, LOC107809002, LOC107811311, LOC107812415, LOC107814572, LOC107818855, LOC107831354, LOC107832232, pbf68
Histidine triad, conserved site, and RNA Polymerase I Transcription Initiation: LOC107762776, LOC107773830, LOC107784155, LOC107791024, LOC107800041, LOC107809002, LOC107811311, LOC107812415, LOC107818855, LOC107831354, LOC107832232
FHIT family, and Histidine triad (HIT) protein: LOC107784155, LOC107791024, LOC107809002, LOC107812415, LOC107818855, LOC107832232
Mixed, incl. Transcription factor AIG1-like, and Nuclear Receptor transcription pathway: LOC107760642, LOC107761593, LOC107765118, LOC107766476, LOC107767351, LOC107768383, LOC107771571, LOC107771768, LOC107772041, LOC107772042, LOC107778365, LOC107780446, LOC107781970, LOC107784895, LOC107785210, LOC107785401, LOC107785702, LOC107785856, LOC107786682, LOC107789882, LOC107790916, LOC107791616, LOC107791808, LOC107792612, LOC107795458, LOC107797293, LOC107798407, LOC107799470, LOC107799880, LOC107800790, LOC107800910, LOC107804900, LOC107805269, LOC107806230, LOC107807393, LOC107808348, LOC107808400, LOC107810276, LOC107811315, LOC107811430, LOC107811547, LOC107811707, LOC107811750, LOC107812004, LOC107812515, LOC107815175, LOC107815529, LOC107815706, LOC107816526, LOC107817142, LOC107819256, LOC107821197, LOC107823530, LOC107823989, LOC107825078, LOC107825976, LOC107832138
Mixed, incl. Transcription factor AIG1-like, and Nuclear Receptor transcription pathway: LOC107760642, LOC107765118, LOC107766476, LOC107768383, LOC107771768, LOC107772041, LOC107772042, LOC107778365, LOC107780446, LOC107781970, LOC107784895, LOC107785210, LOC107785401, LOC107785702, LOC107785856, LOC107786682, LOC107789882, LOC107790916, LOC107791616, LOC107791808, LOC107792612, LOC107795458, LOC107797293, LOC107798407, LOC107799470, LOC107799880, LOC107804900, LOC107805269, LOC107806230, LOC107807393, LOC107808348, LOC107808400, LOC107810276, LOC107811315, LOC107811430, LOC107811547, LOC107811707, LOC107811750, LOC107812004, LOC107812515, LOC107815175, LOC107815529, LOC107817142, LOC107819256, LOC107821197, LOC107823989, LOC107825976, LOC107832138
Mixed, incl. Transcription factor AIG1-like, and Zinc finger, TAZ-type: LOC107760642, LOC107765118, LOC107766476, LOC107768383, LOC107771768, LOC107778365, LOC107780446, LOC107781970, LOC107784895, LOC107785210, LOC107785401, LOC107785702, LOC107785856, LOC107786682, LOC107789882, LOC107790916, LOC107791616, LOC107791808, LOC107792612, LOC107795458, LOC107797293, LOC107798407, LOC107799470, LOC107799880, LOC107804900, LOC107805269, LOC107807393, LOC107808348, LOC107808400, LOC107810276, LOC107811315, LOC107811430, LOC107811707, LOC107811750, LOC107812004, LOC107812515, LOC107815175, LOC107817142, LOC107819256, LOC107821197, LOC107823989, LOC107825976, LOC107832138
Mixed, incl. Transcription factor AIG1-like, and CBP/p300-type histone acetyltransferase domain: LOC107760642, LOC107765118, LOC107766476, LOC107768383, LOC107771768, LOC107778365, LOC107780446, LOC107781970, LOC107784895, LOC107785210, LOC107785401, LOC107786682, LOC107789882, LOC107790916, LOC107791808, LOC107792612, LOC107795458, LOC107797293, LOC107798407, LOC107799470, LOC107799880, LOC107804900, LOC107805269, LOC107808348, LOC107808400, LOC107810276, LOC107811430, LOC107811707, LOC107811750, LOC107812004, LOC107812515, LOC107817142, LOC107819256, LOC107821197, LOC107823989, LOC107825976, LOC107832138
Mixed, incl. Transcription factor AIG1-like, and CBP/p300-type histone acetyltransferase domain: LOC107760642, LOC107765118, LOC107766476, LOC107768383, LOC107771768, LOC107778365, LOC107780446, LOC107781970, LOC107785210, LOC107789882, LOC107790916, LOC107791808, LOC107795458, LOC107798407, LOC107799470, LOC107804900, LOC107805269, LOC107808348, LOC107808400, LOC107811430, LOC107811707, LOC107812004, LOC107812515, LOC107817142, LOC107819256, LOC107821197, LOC107823989, LOC107825976, LOC107832138
Mixed, incl. Transcription factor AIG1-like, and TAZ zinc finger, present in p300 and CBP: LOC107760642, LOC107765118, LOC107766476, LOC107768383, LOC107771768, LOC107778365, LOC107780446, LOC107781970, LOC107789882, LOC107790916, LOC107791808, LOC107795458, LOC107798407, LOC107799470, LOC107805269, LOC107808400, LOC107811707, LOC107812004, LOC107812515, LOC107819256, LOC107821197, LOC107823989, LOC107825976, LOC107832138
Mixed, incl. Transcription factor AIG1-like, and F-box protein At5g50450/At1g67340-like: LOC107760642, LOC107766476, LOC107778365, LOC107780446, LOC107781970, LOC107789882, LOC107790916, LOC107798407, LOC107799470, LOC107805269, LOC107808400, LOC107811707, LOC107812004, LOC107812515, LOC107819256, LOC107821197, LOC107832138
Mixed, incl. F-box protein At5g50450/At1g67340-like, and Transcription factor AIG1-like: LOC107760642, LOC107766476, LOC107778365, LOC107781970, LOC107789882, LOC107790916, LOC107798407, LOC107799470, LOC107805269, LOC107808400, LOC107812515, LOC107832138
F-box protein At5g50450/At1g67340-like, and Transcription factor AIG1-like: LOC107760642, LOC107778365, LOC107781970, LOC107790916, LOC107799470, LOC107805269
CBP/p300-type histone acetyltransferase domain, and FG-GAP repeat: LOC107785210, LOC107804900, LOC107808348, LOC107811430, LOC107817142
Protein-arginine omega-N asymmetric methyltransferase activity, and Protein arginine N-methyltransferase PRMT7: LOC107761593, LOC107771571, LOC107800790, LOC107800910, LOC107823530
Mixed, incl. Zinc finger, TAZ-type, and AP-5 complex subunit zeta-1: A0A0I9RJ77, LOC107766167, LOC107766971, LOC107768035, LOC107773914, LOC107774111, LOC107778709, LOC107782834, LOC107804903, LOC107808898, LOC107816601, LOC107821056
Mixed, incl. AP-5 complex subunit zeta-1, and CBP/p300, atypical RING domain superfamily: LOC107766167, LOC107768035, LOC107773914, LOC107808898, LOC107816601, LOC107821056
Nuclear Receptor transcription pathway, and Ovate protein family: LOC107774148, LOC107782857, LOC107798469, LOC107811131, LOC107811965, LOC107832830
Protein SENSITIVE TO PROTON RHIZOTOXICITY 1/2, and WNT ligand biogenesis and trafficking: LOC107779100, LOC107787844, LOC107794096, LOC107799767, LOC107810220, LOC107817293
Mixed, incl. Termination of RNA polymerase II transcription, and PTM/DIR17-like, Tudor domain: LOC107760115, LOC107762573, LOC107764075, LOC107764078, LOC107765561, LOC107767374, LOC107768037, LOC107768609, LOC107768648, LOC107772651, LOC107775475, LOC107777223, LOC107778827, LOC107779393, LOC107780673, LOC107780812, LOC107782865, LOC107787342, LOC107787341, LOC107788833, LOC107788829, LOC107792306, LOC107792355, LOC107792325, LOC107792654, LOC107803852, LOC107806407, LOC107810211, LOC107811600, LOC107814051, LOC107817439, LOC107822841, LOC107826291, LOC107827817, LOC107828006
Mixed, incl. Histone methyltransferase activity (H3-K4 specific), and PTM/DIR17-like, Tudor domain: LOC107760115, LOC107762573, LOC107764075, LOC107764078, LOC107768037, LOC107768609, LOC107768648, LOC107772651, LOC107775475, LOC107777223, LOC107779393, LOC107782865, LOC107787342, LOC107788829, LOC107792355, LOC107792325, LOC107792654, LOC107803852, LOC107806407, LOC107810211, LOC107811600, LOC107814051, LOC107817439, LOC107822841, LOC107826291, LOC107827817, LOC107828006
Mixed, incl. PTM/DIR17-like, Tudor domain, and Histone methyltransferase activity (H3-K4 specific): LOC107760115, LOC107764075, LOC107764078, LOC107768037, LOC107768609, LOC107768648, LOC107772651, LOC107775475, LOC107777223, LOC107779393, LOC107782865, LOC107787342, LOC107788829, LOC107792654, LOC107803852, LOC107806407, LOC107810211, LOC107811600, LOC107817439, LOC107826291, LOC107827817, LOC107828006
Mixed, incl. PTM/DIR17-like, Tudor domain, and Histone methyltransferase activity (H3-K4 specific): LOC107760115, LOC107764075, LOC107764078, LOC107768037, LOC107775475, LOC107777223, LOC107779393, LOC107788829, LOC107792654, LOC107803852, LOC107806407, LOC107810211, LOC107811600, LOC107817439, LOC107826291, LOC107827817, LOC107828006
PTM/DIR17-like, Tudor domain, and Spen paralogue and orthologue SPOC, C-terminal: LOC107760115, LOC107764078, LOC107768037, LOC107775475, LOC107779393, LOC107792654, LOC107803852, LOC107806407, LOC107810211, LOC107811600, LOC107817439, LOC107826291
Mixed, incl. Helicase SMUBP-2/Hcs1-like, and E3 SUMO-protein ligase SIZ1/2, SP-RING finger: LOC107765561, LOC107780673, LOC107780812, LOC107788833, LOC107792306
Mixed, incl. Receptor-like protein kinase FERONIA-like, and Maestro heat-like repeat-containing protein: LOC107768284, LOC107772352, LOC107774367, LOC107779205, LOC107781600, LOC107790889, LOC107799134, LOC107826112
Surfactant metabolism, and Protein PELPK2: LOC107776680, LOC107776679, LOC107784678, LOC107793427, LOC107803091, LOC107805828, LOC107807174, LOC107807170, LOC107826824, LOC107826825, LOC107830400
Surfactant metabolism, and SANT  SWI3, ADA2, N-CoR and TFIIIB DNA-binding domains: LOC107776680, LOC107784678, LOC107793427, LOC107803091, LOC107807170
Mixed, incl. SWI/SNF complex, and SWIB/MDM2 domain: LOC107759265, LOC107760628, LOC107761173, LOC107761448, LOC107761671, LOC107763289, LOC107763961, LOC107764183, LOC107764300, LOC107764512, LOC107765782, LOC107766119, LOC107766183, LOC107767424, LOC107768056, LOC107767989, LOC107773047, LOC107775262, LOC107775805, LOC107776074, LOC107779180, LOC107783820, LOC107785684, LOC107787622, LOC107789892, LOC107793442, LOC107793636, LOC107794770, LOC107794883, LOC107795796, LOC107797351, LOC107798926, LOC107799431, LOC107804220, LOC107804922, LOC107808310, LOC107809573, LOC107809574, LOC107810873, LOC107815401, LOC107816546, LOC107816639, LOC107823488, LOC107824220, LOC107824347, LOC107824877, LOC107825406, LOC107826003, LOC107826319, LOC107827420, LOC107828862, LOC107829721, LOC107831255, E13B_TOBAC, GGL4
Mixed, incl. SWI/SNF complex, and SWIB/MDM2 domain: LOC107759265, LOC107760628, LOC107761173, LOC107761448, LOC107761671, LOC107763289, LOC107763961, LOC107764183, LOC107764300, LOC107764512, LOC107765782, LOC107766119, LOC107766183, LOC107767424, LOC107768056, LOC107767989, LOC107773047, LOC107775805, LOC107776074, LOC107779180, LOC107783820, LOC107785684, LOC107787622, LOC107789892, LOC107793442, LOC107793636, LOC107794770, LOC107794883, LOC107797351, LOC107799431, LOC107804220, LOC107804922, LOC107808310, LOC107809573, LOC107809574, LOC107810873, LOC107815401, LOC107816546, LOC107816639, LOC107823488, LOC107824220, LOC107824347, LOC107824877, LOC107825406, LOC107826003, LOC107826319, LOC107827420, LOC107828862, LOC107831255, E13B_TOBAC
Mixed, incl. SWI/SNF complex, and Plus-3 domain: LOC107759265, LOC107761173, LOC107761448, LOC107761671, LOC107763289, LOC107763961, LOC107764183, LOC107764300, LOC107764512, LOC107765782, LOC107766119, LOC107766183, LOC107767424, LOC107768056, LOC107767989, LOC107775805, LOC107776074, LOC107779180, LOC107783820, LOC107785684, LOC107787622, LOC107789892, LOC107793442, LOC107793636, LOC107794770, LOC107794883, LOC107797351, LOC107799431, LOC107804220, LOC107804922, LOC107808310, LOC107809573, LOC107809574, LOC107810873, LOC107815401, LOC107816546, LOC107816639, LOC107823488, LOC107824220, LOC107824347, LOC107824877, LOC107826003, LOC107826319, LOC107828862, LOC107831255
Mixed, incl. SWI/SNF complex, and Plus-3 domain: LOC107759265, LOC107761173, LOC107761671, LOC107763961, LOC107764183, LOC107764300, LOC107764512, LOC107765782, LOC107766119, LOC107766183, LOC107767424, LOC107768056, LOC107767989, LOC107775805, LOC107776074, LOC107779180, LOC107783820, LOC107785684, LOC107787622, LOC107789892, LOC107793442, LOC107794770, LOC107794883, LOC107797351, LOC107799431, LOC107804220, LOC107804922, LOC107809574, LOC107810873, LOC107815401, LOC107816546, LOC107816639, LOC107823488, LOC107824220, LOC107824347, LOC107824877, LOC107826003, LOC107826319, LOC107828862, LOC107831255
Mixed, incl. SWI/SNF complex, and Plus-3 domain: LOC107759265, LOC107761173, LOC107761671, LOC107764183, LOC107764300, LOC107764512, LOC107765782, LOC107766119, LOC107766183, LOC107767424, LOC107768056, LOC107767989, LOC107775805, LOC107776074, LOC107779180, LOC107783820, LOC107785684, LOC107787622, LOC107789892, LOC107793442, LOC107794883, LOC107797351, LOC107799431, LOC107804220, LOC107810873, LOC107815401, LOC107816546, LOC107816639, LOC107824220, LOC107824347, LOC107824877, LOC107826003, LOC107826319, LOC107828862, LOC107831255
Mixed, incl. SWI/SNF complex, and Rsc8/Ssr1/Ssr2, zinc finger, ZZ-type: LOC107761173, LOC107761671, LOC107764183, LOC107764300, LOC107765782, LOC107766183, LOC107767424, LOC107768056, LOC107767989, LOC107775805, LOC107776074, LOC107779180, LOC107783820, LOC107787622, LOC107789892, LOC107793442, LOC107794883, LOC107797351, LOC107799431, LOC107804220, LOC107810873, LOC107815401, LOC107816546, LOC107816639, LOC107824220, LOC107824347, LOC107824877, LOC107826003, LOC107826319, LOC107828862
SWI/SNF complex, and Rsc8/Ssr1/Ssr2, zinc finger, ZZ-type: LOC107761671, LOC107764183, LOC107764300, LOC107765782, LOC107766183, LOC107767989, LOC107775805, LOC107776074, LOC107787622, LOC107789892, LOC107793442, LOC107797351, LOC107799431, LOC107804220, LOC107810873, LOC107815401, LOC107816546, LOC107816639, LOC107824220, LOC107824347, LOC107824877, LOC107826319, LOC107828862
SWI/SNF complex, and Rsc8/Ssr1/Ssr2, zinc finger, ZZ-type: LOC107761671, LOC107765782, LOC107766183, LOC107767989, LOC107787622, LOC107789892, LOC107793442, LOC107797351, LOC107799431, LOC107804220, LOC107810873, LOC107815401, LOC107816546, LOC107816639, LOC107824220, LOC107824347, LOC107824877, LOC107828862
SWI/SNF complex, and SNF5/SMARCB1/INI1: LOC107761671, LOC107765782, LOC107766183, LOC107787622, LOC107789892, LOC107793442, LOC107797351, LOC107799431, LOC107810873, LOC107815401, LOC107816546, LOC107816639, LOC107824220
